Organism: Pseudomonas monteilii NBRC 103158 = DSM 14164
Category: Metabolite Pathway / Metabolic
Propagated by homology from SMP0000792

## Description
L-Glutamine is transported into the cytoplasm through a glutamine ABC transporter. Once inside, L-glutamine is metabolized with glutaminase to produce an L-glutamic acid. This process can be reversed through a glutamine synthetase resulting in L-glutamine. L-glutamic acid can also be transported into the cytoplasm through various methods: a glutamate/aspartate:H+ symporter GltP, a glutamate:sodium symporter, or a glutamate/aspartate ABC transporter. L-Glutamic acid can proceed to L-glutamate metabolism or it can undergo a reversible reaction through a glutamate racemase resulting in D-glutamic acid. This compound can also be obtained from D-glutamine interacting with a glutaminase. D-Glutamic acid reacts with UDP-N-acetylmuramoyl-L-alanine through an ATP-driven UDP-N-acetylmuramoylalanine-D-glutamate ligase resulting in a UDP-N-acetylmuramoyl-L-alanyl-D-glutamate which is then integrated into peptidoglycan biosynthesis. UDP-N-acetylmuramoyl-L-alanine comes from the amino sugar and nucleotide sugar metabolism product, UDP-N-acetylmuraminate which reacts with L-alanine through an ATP-driven UDP-N-acetylmuramate-L-alanine ligase.

## Compounds and other labels in the diagram
Adenosine diphosphate; Adenosine tetraphosphate; Adenosine triphosphate; Ammonia; Ammonium; D-Glutamic acid; D-Glutamine; Hydrogen Ion; L-Alanine; L-Glutamic acid; L-Glutamine; Phosphate; Sodium; UDP-N-acetylmuraminate; UDP-N-acetylmuramoyl-L-alanine; UDP-N-acetylmuramoyl-L-alanyl-D-glutamate; Water

Pathway: D-Glutamine and D-Glutamate Metabolism (SMP0385363, PW393767)